RNA polymerase II transcribes snRNA genes

Organism: Xenopus tropicalis
Source: Reactome R-XTR-6807505; GO: snRNA transcription by RNA polymerase II (GO:0042795)

Inferred computationally, by protein orthology, from the curated human pathway; names of forms and residue numbers follow that pathway's proteins.

PMID: 18378697, 23932780, 20659008, 11390411, 22622228, 3837185, 25882383, 18442490, 24097444, 18482001, 6201719, 18631122

Parent pathway: RNA Polymerase II Transcription

Steps, following the curated links (steps without a link are placed after those that make their inputs):

1. RNA polymerase II binds TBP:TFIIB:TFIIA:TFIIE:TFIIF:snTAFc:CDK7:SNAPc:POU2F1:ZNF143:RNU1-1,RNU2-1 gene
Inputs: Initiation factors:CDK7:snRNA gene + RNA Polymerase II holoenzyme complex (unphosphorylated)
Outputs: RNA polymerase II (unphosphorylated):Initiation factors at promoter of snRNA gene
Compartment: nucleoplasm
Where:
  Initiation factors:CDK7:snRNA gene = complex of TFIIE, GTF2B, CDK7, snTAFc, TFIIA, Ghost homologue of TBP, TFIIF, SNAPc:POU2F1,2:SP1:ZNF143:snRNA gene, P-TEFb complex
  TFIIE = complex of GTF2E1, GTF2E2
  snTAFc = complex of TAF8, TAF13, Ghost homologue of TAF6, taf9b, TAF5, TAF11
  TFIIA = complex of Ghost homologue of GTF2A1(275-376), Ghost homologue of GTF2A1(1-274), GTF2A2
  TFIIF = complex of GTF2F2, GTF2F1
  SNAPc:POU2F1,2:SP1:ZNF143:snRNA gene = complex of SNAPc, POU2F1,2:SP1:ZNF143:snRNA gene
  SNAPc = complex of SNAPC1, SNAPC4, Ghost homologue of SNAPC5, SNAPC3, SNAPC2
  POU2F1,2:SP1:ZNF143:snRNA gene = complex of POU2F1,2, Ghost homologue of ZNF143, Homologues of SP1, Ghost homologue of U1,U2,U4,U4atac,U5,U11,U12 gene
  POU2F1,2 = any of POU2F1, POU2F2
  Homologues of SP1 = any of SP1
  P-TEFb complex = complex of CCNT1,CCNT2,CCNK, CDK9
  CCNT1,CCNT2,CCNK = any of CCNK, CCNT2
  RNA Polymerase II holoenzyme complex (unphosphorylated) = complex of POLR2J, Ghost homologue of POLR2L, POLR2I, POLR2B, Ghost homologue of POLR2G, POLR2F, Ghost homologue of POLR2A, POLR2H, POLR2D, POLR2C, POLR2K, POLR2E
  RNA polymerase II (unphosphorylated):Initiation factors at promoter of snRNA gene = complex of RNA polymerase II (unphosphorylated):Initiation factors, SNAPc:POU2F1,2:SP1:ZNF143:snRNA gene
  RNA polymerase II (unphosphorylated):Initiation factors = complex of GTF2B, TFIIE, CDK7, snTAFc, RNA Polymerase II holoenzyme complex (unphosphorylated), Ghost homologue of TBP, TFIIA, TFIIF, P-TEFb complex
PMID: 2125285, 10022900, 22441827
Leads to: step 2

2. CDK7 phosphorylates serine-5 and serine-7 of heptad repeats in C-terminal domain of RNA polymerase II at snRNA promoter
Inputs: RNA polymerase II (unphosphorylated):Initiation factors at promoter of snRNA gene + 14 ATP
Outputs: RNA polymerase II (phosphoserine-5,7):Initiation factors:CDK7:snRNA gene + 14 ADP
Compartment: nucleoplasm
Enzyme or catalyst: RNA polymerase II (unphosphorylated):Initiation factors at promoter of snRNA gene, protein serine/threonine kinase activity (active unit: CDK7) (EC 2.7.11.-)
Where:
  RNA polymerase II (phosphoserine-5,7):Initiation factors:CDK7:snRNA gene = complex of RNA Polymerase II holoenzyme complex (p-Ser5,7 CTD), Initiation factors:CDK7:snRNA gene
  RNA Polymerase II holoenzyme complex (p-Ser5,7 CTD) = complex of POLR2J, Ghost homologue of POLR2L, POLR2I, Ghost homologue of p-S5,S7(CTD)-POLR2A, POLR2B, Ghost homologue of POLR2G, POLR2F, POLR2H, POLR2D, POLR2C, POLR2K, POLR2E
PMID: 14701755, 12574128, 19667075, 18079403, 20457598
Leads to: step 3

3. RPAP2 binds RNA polymerase II phosphorylated at serine-7 residues of heptad repeats in the C-terminal domain
Inputs: RNA polymerase II (phosphoserine-5,7):Initiation factors:CDK7:snRNA gene + RPRD2 + RPRD1A,B:RPRD1A,B + RPAP2
Outputs: RPAP2:RPRD1A,B:RPRD2:RNA polymerase II (phosphoserine-5,7):Initiation factors:snRNA gene
Compartment: nucleoplasm
Where:
  RPRD1A,B:RPRD1A,B = complex of 2 RPRD1A,B
  RPRD1A,B = any of RPRD1A, RPRD1B
  RPAP2:RPRD1A,B:RPRD2:RNA polymerase II (phosphoserine-5,7):Initiation factors:snRNA gene = complex of RNA polymerase II (phospho-Ser5,7 CTD):RPRD1A,B:RPRD2:RPAP2, Initiation factors:CDK7:snRNA gene
  RNA polymerase II (phospho-Ser5,7 CTD):RPRD1A,B:RPRD2:RPAP2 = complex of RPRD2, RNA Polymerase II holoenzyme complex (p-Ser5,7 CTD), RPRD1A,B:RPRD1A,B, RPAP2
PMID: 22137580, 22231121, 24997600

4. Pre-snRNA is elongated and capped with 7-methylguanosine
Inputs: RNA polymerase II (phosphoserine-5,7):RPRD1A,B:RPRD2:RPAP2:Integrator:LEC:pre-snRNA:Initiation factors:snRNA gene + ATP + GTP + CTP + UTP
Outputs: RNA polymerase II (phosphoserine-2,7):RPAP2:Integrator:LEC:capped pre-snRNA:Initiation factors:snRNA gene
Compartment: nucleoplasm
Enzyme or catalyst: RNA polymerase II (phosphoserine-5,7):RPRD1A,B:RPRD2:RPAP2:Integrator:LEC:pre-snRNA:Initiation factors:snRNA gene, DNA-directed RNA polymerase activity (active unit: RNA Polymerase II holoenzyme complex (p-Ser5,7 CTD)) (EC 2.7.7.6)
Positive regulators: RNA polymerase II (phosphoserine-5,7):RPRD1A,B:RPRD2:RPAP2:Integrator:LEC:pre-snRNA:Initiation factors:snRNA gene
Where:
  RNA polymerase II (phosphoserine-5,7):RPRD1A,B:RPRD2:RPAP2:Integrator:LEC:pre-snRNA:Initiation factors:snRNA gene = complex of RNA polymerase II (phospho-Ser5,7 CTD):RDRP1A,B:RDRP2:RPAP2:Integrator:LEC, Ghost homologue of pre-snRNA, Initiation factors:CDK7:snRNA gene
  RNA polymerase II (phospho-Ser5,7 CTD):RDRP1A,B:RDRP2:RPAP2:Integrator:LEC = complex of RPRD2, RNA Polymerase II holoenzyme complex (p-Ser5,7 CTD), Integrator, LEC, RPRD1A,B:RPRD1A,B, RPAP2
  Integrator = complex of Ghost homologue of INTS9, INTS12, INTS7, ints11, INTS1, INTS4, Ghost homologue of VWA9, Ghost homologue of INTS3, INTS5, INTS6, INTS8, Homologues of ASUN, INTS10, INTS2, NABP2
  Homologues of ASUN = any of ints13
  LEC = complex of zc3h6, ELL,ELL2,ELL3, Ghost homologue of ICE2, Ghost homologue of ICE1
  ELL,ELL2,ELL3 = any of ELL, ELL2
  RNA polymerase II (phosphoserine-2,7):RPAP2:Integrator:LEC:capped pre-snRNA:Initiation factors:snRNA gene = complex of Initiation factors:CDK7:snRNA gene, RNA polymerase II (phospho-Ser2,7 CTD):RPRD1A,B:RPRD2:RPAP2:Integrator:LEC, 5' 7-methylguanosine triphosphate pre-snRNA
  RNA polymerase II (phospho-Ser2,7 CTD):RPRD1A,B:RPRD2:RPAP2:Integrator:LEC = complex of RPRD2, Integrator, LEC, RNA Polymerase II holoenzyme complex (p-Ser2,7 CTD), RPRD1A,B:RPRD1A,B, RPAP2
  RNA Polymerase II holoenzyme complex (p-Ser2,7 CTD) = complex of POLR2J, Ghost homologue of POLR2L, POLR2I, POLR2B, Ghost homologue of POLR2G, POLR2F, POLR2H, POLR2D, POLR2C, POLR2K, Ghost homologue of p-S2,S7(CTD)-POLR2A, POLR2E
  5' 7-methylguanosine triphosphate pre-snRNA = complex of Ghost homologue of pre-snRNA, m7G cap
  m7G cap = 7-methylguanosine 5'-phosphate(1+)
PMID: 22137580, 22231121, 24997600, 2944599, 9407024

5. Integrator complex processes the 3' end of snRNA
Inputs: RNA polymerase II (phosphoserine-2,7):RPAP2:Integrator:LEC:CBCAP:capped pre-snRNA:Initiation factors:snRNA gene
Outputs: RNA polymerase II (phosphoserine-2,7):RPAP2:Integrator:LEC:Initiation factors:snRNA gene + CBCAP:capped snRNA U1,U2,U4,U4atac,U5,U11,U12
Compartment: nucleoplasm
Enzyme or catalyst: RNA polymerase II (phosphoserine-2,7):RPAP2:Integrator:LEC:CBCAP:capped pre-snRNA:Initiation factors:snRNA gene, RNA endonuclease activity (active unit: Integrator)
Positive regulators: PCF11 | SSU72
Where:
  RNA polymerase II (phosphoserine-2,7):RPAP2:Integrator:LEC:CBCAP:capped pre-snRNA:Initiation factors:snRNA gene = complex of Initiation factors:CDK7:snRNA gene, RNA polymerase II (phospho-Ser2,7 CTD):RPRD1A,B:RPRD2:RPAP2:Integrator:LEC, CBCAP:capped pre-snRNA
  CBCAP:capped pre-snRNA = complex of Cap Binding Complex (CBC), Ghost homologue of SRRT, PHAX, 5' 7-methylguanosine triphosphate pre-snRNA
  Cap Binding Complex (CBC) = complex of NCBP1, NCBP2
  RNA polymerase II (phosphoserine-2,7):RPAP2:Integrator:LEC:Initiation factors:snRNA gene = complex of Initiation factors:CDK7:snRNA gene, RNA polymerase II (phospho-Ser2,7 CTD):RPRD1A,B:RPRD2:RPAP2:Integrator:LEC
  CBCAP:capped snRNA U1,U2,U4,U4atac,U5,U11,U12 = complex of Cap Binding Complex (CBC), Ghost homologue of SRRT, 7-methylguanosine capped snRNA U1,U2,U4,U4atac,U5,U11,U12, PHAX
  7-methylguanosine capped snRNA U1,U2,U4,U4atac,U5,U11,U12 = complex of Ghost homologue of U1,U2,U4,U4atac,U5,U11,U12 snRNA, m7G cap
PMID: 22252320, 24270878, 24097444, 25675981, 16239144

Genes (55): ccnk, ccnt2, cdk7, cdk9, ell, ell2, gtf2a2, gtf2b, gtf2e1, gtf2e2, gtf2f1, gtf2f2, ints1, ints10, ints11, ints12, ints13, ints2, ints4, ints5, ints6, ints7, ints8, nabp2, ncbp1, ncbp2, pcf11, phax, polr2b, polr2c, polr2d, polr2e, polr2f, polr2h, polr2i, polr2j, polr2k, pou2f1, pou2f2, rpap2, rprd1a, rprd1b, rprd2, snapc1, snapc2, snapc3, snapc4, sp1, ssu72, taf11, taf13, taf5, taf8, taf9b, zc3h6